Organism: Sus scrofa

Ligands in cell-cell communication lists:
- ICOSLG: listed by ConnectomeDB2025; inferred from the human pair; PMID 10617205

Receptor: ICOS